Pentose phosphate pathway in Paraburkholderia piptadeniae

Class: Carbohydrate degradation. Proteins placed by automatic annotation (unreviewed entries).

Sub-pathway: D-ribose 5-phosphate from D-ribulose 5-phosphate (non-oxidative stage)
Step 1 of 1: ribose-5-phosphate isomerase (EC 5.3.1.6). Genes: rpiA (BN2476_90125, A0A1N7RN49)
  aldehydo-D-ribose 5-phosphate = D-ribulose 5-phosphate [RHEA:14657]

Sub-pathway: D-glyceraldehyde 3-phosphate and beta-D-fructose 6-phosphate from D-ribose 5-phosphate and D-xylulose 5-phosphate (non-oxidative stage)
Step 2 of 3: transaldolase (EC 2.2.1.2). Genes: talB (BN2476_240194, A0A1N7RZJ5)
  D-sedoheptulose 7-phosphate + D-glyceraldehyde 3-phosphate = D-erythrose 4-phosphate + beta-D-fructose 6-phosphate [RHEA:17053]

Sub-pathway: D-ribulose 5-phosphate from D-glucose 6-phosphate (oxidative stage)
Step 1 of 3: glucose-6-phosphate dehydrogenase (NADP(+)) (EC 1.1.1.49); glucose-6-phosphate dehydrogenase [NAD(P)(+)] (EC 1.1.1.363). Genes: zwf (BN2476_180006, A0A1N7RU79), zwf (BN2476_200087, A0A1N7RV37), zwf (BN2476_750011, A0A1N7SRN8)
  D-glucose 6-phosphate + NADP(+) = 6-phospho-D-glucono-1,5-lactone + NADPH + H(+) [RHEA:15841]
Step 2 of 3: 6-phosphogluconolactonase (EC 3.1.1.31). Genes: pgl (BN2476_200086, A0A1N7RV31)
  6-phospho-D-glucono-1,5-lactone + H2O = 6-phospho-D-gluconate + H(+) [RHEA:12556]
Step 3 of 3: phosphogluconate dehydrogenase (NADP(+)-dependent, decarboxylating) (EC 1.1.1.44). Genes: gnd (BN2476_540027, A0A1N7SHX2)
  6-phospho-D-gluconate + NADP(+) = D-ribulose 5-phosphate + CO2 + NADPH [RHEA:10116]

Not placed at a step:
Other members. Genes: BN2476_560052 (A0A1N7SIK5)
